Pantothenate/CoA biosynthesis in Eubacterium hominis NSJ-61

Genome GCA_014337235.1 (Erysipelotrichia); 3 of 13 orthologous groups present.

- PanE, Ketopantoate reductase (COG1893; EC 1.1.1.169): H9Q80_14180 (QNM11389.1, 372 aa)
  (R)-pantoate + NADP(+) = 2-dehydropantoate + NADPH + H(+)
- CoaD, Phosphopantetheine adenylyltransferase (COG0669; EC 2.7.7.3): H9Q80_18230 (QNM12153.1, 160 aa)
  (R)-4'-phosphopantetheine + ATP + H(+) = 3'-dephospho-CoA + diphosphate
- CoaE, Dephospho-CoA kinase (COG0237; EC 2.7.1.24): H9Q80_15095 (QNM14328.1, 193 aa)
  3'-dephospho-CoA + ATP = ADP + CoA + H(+)
Not found in this genome: PanB (COG0413), PanD (COG0853), GadA (COG0076), PanC (COG0414), aPPS (COG1701), CoaA (COG1072), PanK (COG5146), PoK (COG1829), CoaBC (COG0452), CAB4 (COG1019)
